Organism: Nocardiopsis sinuspersici. Proteins placed by automatic annotation (unreviewed entries).

Other members. Genes: lspA (NOSIN_04470, A0A1V3C876)

Pathway: lipoprotein biosynthesis (signal peptide cleavage) (protein modification) in Nocardiopsis sinuspersici.
